Organism: Gloeomargarita lithophora Alchichica-D10. Proteins placed by automatic annotation (unreviewed entries).

Sub-pathway: glycine from L-serine
Step 1 of 1: glycine hydroxymethyltransferase (EC 2.1.2.1). Genes: glyA (GlitD10_2917, A0A1J0AH50)
  (6R)-5,10-methylene-5,6,7,8-tetrahydrofolate + glycine + H2O = (6S)-5,6,7,8-tetrahydrofolate + L-serine [RHEA:15481]

Pathway: glycine biosynthesis (amino-acid biosynthesis) in Gloeomargarita lithophora Alchichica-D10.
